# Glutathione metabolism - Acetobacterium carbinolicum
KEGG pathway acag00480
Organism: Acetobacterium carbinolicum (Prokaryotes > Bacteria > Clostridia > Acetobacterium)
Derived from the reference map by orthology, which does not show that the pathway is active here.
Only part of this genome's gene assignments is listed here.
Class: Metabolism > Metabolism of other amino acids

[Reactions]
* L-Glutamate => gamma-L-Glutamyl-L-cysteine. ATP + L-Glutamate + L-Cysteine <=> ADP + Orthophosphate + gamma-L-Glutamyl-L-cysteine (R00894, EC 6.3.2.2). Catalysed by glutamate---cysteine ligase / glutathione synthase: gshAB (ACIZ62_11300).
* gamma-L-Glutamyl-L-cysteine => Glutathione. ATP + gamma-L-Glutamyl-L-cysteine + Glycine <=> ADP + Orthophosphate + Glutathione (R00497, EC 6.3.2.3). Catalysed by glutamate---cysteine ligase / glutathione synthase: gshAB.
